AMP biosynthesis via salvage pathway in Penicillium subrubescens

Class: Purine metabolism. Proteins placed by automatic annotation (unreviewed entries).

Sub-pathway: AMP from adenine
Step 1 of 1: adenine phosphoribosyltransferase (EC 2.4.2.7). Genes: PENSUB_8003 (A0A1Q5TIT8)
  AMP + diphosphate = 5-phospho-alpha-D-ribose 1-diphosphate + adenine [RHEA:16609]

Sub-pathway: AMP from adenosine
Step 1 of 1: adenosine kinase (EC 2.7.1.20). Genes: PENSUB_8102 (A0A1Q5TI40), PENSUB_1128 (A0A1Q5UKL6)
  adenosine + ATP = AMP + ADP + H(+) [RHEA:20824]
